Cholesterol metabolism in Sulfolobus solfataricus P2
Subsystem of AGORA2 Sulfolobus solfataricus P2, a genome-scale metabolic model of Sulfolobus solfataricus P2, version 2.01. It holds 3 reactions.

1. Dimethylallyltranstransferase, EC 2.5.1.1
   Dimethylallyl diphosphate + Isopentenyl diphosphate => Geranyl diphosphate + Diphosphate  (cytosol)
   Rhea 22411; KEGG R01658; MetaNetX MNXR97512

2. Geranyltranstransferase, EC 2.5.1.10
   Geranyl diphosphate + Isopentenyl diphosphate => Farnesyl diphosphate + Diphosphate  (cytosol)
   Rhea 19364; KEGG R02003; MetaNetX MNXR99634

3. Farnesyltranstransferase, EC 2.5.1.29
   Farnesyl diphosphate + Isopentenyl diphosphate => 2-trans,6-trans,10-trans-geranylgeranyl diphosphate(3-) + Diphosphate  (cytosol)
   MetaNetX MNXR55435